# Riboflavin metabolism - Halorhabdus utahensis
KEGG pathway hut00740
Organism: Halorhabdus utahensis (Prokaryotes > Archaea > Methanobacteriota > Halorhabdus)
Derived from the reference map by orthology, which does not show that the pathway is active here.
Only part of this genome's gene assignments is listed here.
Class: Metabolism > Metabolism of cofactors and vitamins

## Riboflavin biosynthesis, plants and bacteria, GTP => riboflavin/FMN/FAD (module M00125, partly present)
1. GTP => 2,5-Diamino-6-(5-phospho-D-ribosylamino)pyrimidin-4(3H)-one. GTP + 4 H2O <=> Formate + 2,5-Diamino-6-(5-phospho-D-ribosylamino)pyrimidin-4(3H)-one + 2 Orthophosphate (R00425, EC 3.5.4.25). Catalysed by 3,4-dihydroxy 2-butanone 4-phosphate synthase / GTP cyclohydrolase II: Huta_2029.
2. 2,5-Diamino-6-(5-phospho-D-ribosylamino)pyrimidin-4(3H)-one => 5-Amino-6-(5'-phosphoribosylamino)uracil. Reaction R03459.
3. 5-Amino-6-(5'-phosphoribosylamino)uracil => 5-Amino-6-(5'-phospho-D-ribitylamino)uracil. Reaction R03458.
4. 5-Amino-6-(5'-phospho-D-ribitylamino)uracil => 5-Amino-6-(1-D-ribitylamino)uracil. 5-Amino-6-(5'-phospho-D-ribitylamino)uracil + H2O <=> 5-Amino-6-(1-D-ribitylamino)uracil + Orthophosphate (R07280, EC 3.1.3.104). Catalysed by FMN hydrolase / 5-amino-6-(5-phospho-D-ribitylamino)uracil phosphatase: Huta_1147.
5. New starting compound: D-Ribulose 5-phosphate => L-3,4-Dihydroxybutan-2-one 4-phosphate. D-Ribulose 5-phosphate <=> L-3,4-Dihydroxybutan-2-one 4-phosphate + Formate (R07281, EC 4.1.99.12). Catalysed by 3,4-dihydroxy 2-butanone 4-phosphate synthase / GTP cyclohydrolase II: Huta_2029.
6. 5-Amino-6-(1-D-ribitylamino)uracil + L-3,4-Dihydroxybutan-2-one 4-phosphate => 6,7-Dimethyl-8-(D-ribityl)lumazine. 5-Amino-6-(1-D-ribitylamino)uracil + L-3,4-Dihydroxybutan-2-one 4-phosphate <=> 6,7-Dimethyl-8-(D-ribityl)lumazine + 2 H2O + Orthophosphate (R04457, EC 2.5.1.78). Catalysed by 6,7-dimethyl-8-ribityllumazine synthase: Huta_2028.
7. 6,7-Dimethyl-8-(D-ribityl)lumazine => Riboflavin. 2 6,7-Dimethyl-8-(D-ribityl)lumazine <=> Riboflavin + 5-Amino-6-(1-D-ribitylamino)uracil (R00066, EC 2.5.1.9). Catalysed by riboflavin synthase: Huta_2030.
8. Riboflavin => FMN. Reaction R00549.
9. FMN => FAD. ATP + FMN <=> Diphosphate + FAD (R00161, EC 2.7.7.2). Catalysed by FAD synthetase: Huta_0715.

## Further reactions
2,5-Diamino-6-(5-phospho-D-ribosylamino)pyrimidin-4(3H)-one => 2,5-Diamino-6-(5-phospho-D-ribitylamino)pyrimidin-4(3H)-one. 2,5-Diamino-6-(5-phospho-D-ribosylamino)pyrimidin-4(3H)-one + NADH + H+ <=> 2,5-Diamino-6-(5-phospho-D-ribitylamino)pyrimidin-4(3H)-one + NAD+ (R09375, EC 1.1.1.302). Catalysed by 2,5-diamino-6-(ribosylamino)-4(3H)-pyrimidinone 5'-phosphate reductase: Huta_0543.
2,5-Diamino-6-(5-phospho-D-ribosylamino)pyrimidin-4(3H)-one => 2,5-Diamino-6-(5-phospho-D-ribitylamino)pyrimidin-4(3H)-one. 2,5-Diamino-6-(5-phospho-D-ribosylamino)pyrimidin-4(3H)-one + NADPH + H+ <=> 2,5-Diamino-6-(5-phospho-D-ribitylamino)pyrimidin-4(3H)-one + NADP+ (R09376, EC 1.1.1.302). Catalysed by 2,5-diamino-6-(ribosylamino)-4(3H)-pyrimidinone 5'-phosphate reductase: Huta_0543.
GTP => 2-Amino-5-formylamino-6-(5-phospho-D-ribosylamino)pyrimidin-4(3H)-one. GTP + 3 H2O <=> 2-Amino-5-formylamino-6-(5-phospho-D-ribosylamino)pyrimidin-4(3H)-one + 2 Orthophosphate (R07306, EC 3.5.4.29). Catalysed by GTP cyclohydrolase IIa: Huta_1998.
FMN => Riboflavin. FMN + H2O <=> Riboflavin + Orthophosphate (R00548, EC 3.1.3.102). Catalysed by FMN hydrolase / 5-amino-6-(5-phospho-D-ribitylamino)uracil phosphatase: Huta_1147.
Riboflavin => FMN. CTP + Riboflavin <=> CDP + FMN (R08574, EC 2.7.1.161). Catalysed by riboflavin kinase, archaea type: Huta_2018.
Dimethylallyl phosphate + Reduced FMN => Prenylated FMNH2. Dimethylallyl phosphate + Reduced FMN <=> Prenylated FMNH2 + Orthophosphate (R11225, EC 2.5.1.129). Catalysed by flavin prenyltransferase: Huta_0614.
Dimethylallyl diphosphate => Dimethylallyl phosphate. Dimethylallyl diphosphate + H2O <=> Dimethylallyl phosphate + Orthophosphate (R12896, EC 3.6.1.-). Catalysed by ADP-ribose diphosphatase: Huta_1402.
